Nucleotide excision repair - Clostridium asparagiforme
KEGG pathway casp03420
Organism: Clostridium asparagiforme (Prokaryotes > Bacteria > Clostridia > Enterocloster)
Genes are placed on KEGG's reference pathway by orthology. The organism may not use every step.
Class: Genetic Information Processing > Replication and repair

## Genes
  mfd (NQ535_01375): transcription-repair coupling factor [K03723; EC 5.6.2.4]
  uvrA (NQ535_07265): excinuclease ABC subunit UvrA [K03701]
  uvrB (NQ535_18650): excinuclease ABC subunit UvrB [K03702]
  uvrC (NQ535_12115): excinuclease ABC subunit UvrC [K03703]
  NQ535_19210: ATP-dependent helicase [K03657; EC 5.6.2.4]
  NQ535_19665: UvrD-helicase domain-containing protein [K03657; EC 5.6.2.4]
  polA (NQ535_15435): DNA polymerase I [K02335; EC 2.7.7.7]
  ligA (NQ535_12240): NAD-dependent DNA ligase LigA [K01972; EC 6.5.1.2]
  ligA (NQ535_18530): NAD-dependent DNA ligase LigA [K01972; EC 6.5.1.2]
  NQ535_13715: ATP-dependent DNA helicase [K10844; EC 5.6.2.3]
